Organism: Citrobacter youngae ATCC 29220
Category: Metabolite Pathway / Metabolic
Propagated by homology from SMP0000957

Description:
Starting from L-threonine, this compound is deaminated through a threonine deaminase resulting in a hydrogen ion, a water molecule and a (2z)-2-aminobut-2-enoate. The latter compound then isomerizes to a 2-iminobutanoate, This compound then reacts spontaneously with hydrogen ion and a water molecule resulting in a ammonium and a 2-Ketobutyric acid. The latter compound interacts with CoA through a pyruvate formate-lyase / 2-ketobutyrate formate-lyase resulting in a formic acid and a propionyl-CoA. Propionyl-CoA can then be processed either into a 2-methylcitric acid or into a propanoyl phosphate. Propionyl-CoA interacts with oxalacetic acid and a water molecule through a 2-methylcitrate synthase resulting in a hydrogen ion, a CoA and a 2-Methylcitric acid.The latter compound is dehydrated through a 2-methylcitrate dehydratase resulting in a water molecule and cis-2-methylaconitate. The latter compound is then dehydrated by a bifunctional aconitate hydratase 2 and 2-methylisocitrate dehydratase resulting in a water molecule and methylisocitric acid. The latter compound is then processed by 2-methylisocitrate lyase resulting in a release of succinic acid and pyruvic acid. Succinic acid can then interact with a propionyl-CoA through a propionyl-CoA:succinate CoA transferase resulting in a propionic acid and a succinyl CoA. Succinyl-CoA is then isomerized through a methylmalonyl-CoA mutase resulting in a methylmalonyl-CoA. This compound is then decarboxylated through a methylmalonyl-CoA decarboxylase resulting in a release of Carbon dioxide and Propionyl-CoA. Propionyl-CoA interacts with a phosphate through a phosphate acetyltransferase / phosphate propionyltransferase resulting in a CoA and a propanoyl phosphate. Propionyl-CoA can react with a phosphate through a phosphate acetyltransferase / phosphate propionyltransferase resulting in a CoA and a propanoyl phosphate. The latter compound is then dephosphorylated through a ADP driven acetate kinase/propionate kinase protein complex resulting in an ATP and Propionic acid. Propionic acid can be processed by a reaction with CoA through a ATP-driven propionyl-CoA synthetase resulting in a pyrophosphate, an AMP and a propionyl-CoA.

Reactions among these elements:
1.  (2Z)-2-aminobut-2-enoate => 2-iminobutanoate
2. 2-iminobutanoate + Water + Hydrogen Ion => Ammonium + 2-Ketobutyric acid
3. Adenosine diphosphate + propanoyl phosphate => Adenosine triphosphate + Propionic acid; catalysed by propionate kinase 

Proteins:
Serine transporter; Sodium/pantothenate symporter; Citrate synthase; 3-isopropylmalate dehydratase large subunit; Isocitrate lyase; L-threonine dehydratase; Carnitinyl-CoA dehydratase; Transcriptional regulator, GntR family; Propionate kinase; Phosphate acetyltransferase; Pyruvate dehydrogenase; Propionate--CoA ligase; Acetyl-coenzyme A synthetase

Genes in the diagram:
CIT292_07987

Compounds and other labels in the diagram:
 (2Z)-2-aminobut-2-enoate; 2-iminobutanoate; 2-Ketobutyric acid; 2-Methylcitric acid; 4Fe-4S; Adenosine diphosphate; Adenosine monophosphate; Adenosine triphosphate; Adenosylcobalamin; Ammonium; Carbon dioxide; cis-2-Methylaconitate; Coenzyme A; Formic acid; Hydrogen Ion; L-Threonine; Magnesium; Methylisocitric acid; Methylmalonyl-CoA; Oxalacetic acid; Phosphate; propanoyl phosphate; Propionic acid; Propionyl-CoA; Protein; Pyrophosphate; Pyruvic acid; Succinic acid; Succinyl-CoA; Water

Pathway: Propanoate Metabolism (SMP0448841)